A KEGG organism pathway
Organism: Halopiger xanaduensis (Prokaryotes > Archaea > Methanobacteriota > Halopiger)
Genes are placed on KEGG's reference pathway by orthology. The organism may not use every step.

Reaction sequence 1:
1. Propanoyl-CoA => (S)-Methylmalonyl-CoA. ATP + Propanoyl-CoA + HCO3- <=> ADP + Orthophosphate + (S)-Methylmalonyl-CoA (R01859, EC 6.4.1.3). Catalysed by acetyl-CoA/propionyl-CoA/long-chain acyl-CoA carboxylase, biotin carboxylase, biotin carboxyl carrier protein: Halxa_2696; acetyl-CoA/propionyl-CoA carboxylase carboxyl transferase subunit: Halxa_2693; acetyl-CoA/propionyl-CoA carboxylase, PccX subunit: Halxa_2694.
2. (S)-Methylmalonyl-CoA <=> (R)-Methylmalonyl-CoA. (R)-Methylmalonyl-CoA <=> (S)-Methylmalonyl-CoA (R02765, EC 5.1.99.1). Catalysed by methylmalonyl-CoA/ethylmalonyl-CoA epimerase: Halxa_4230.
3. (R)-Methylmalonyl-CoA <=> Succinyl-CoA (R00833, EC 5.4.99.2). Catalysed by methylmalonyl-CoA mutase, N-terminal domain: Halxa_2180, Halxa_4227; methylmalonyl-CoA mutase, C-terminal domain: Halxa_3677.

Further reactions:
- L-Leucine <=> 4-Methyl-2-oxopentanoate. L-Leucine + 2-Oxoglutarate <=> 4-Methyl-2-oxopentanoate + L-Glutamate (R01090, EC 2.6.1.42). Catalysed by branched-chain amino acid aminotransferase: Halxa_2280, Halxa_3973.
- Enzyme N6-(dihydrolipoyl)lysine => Enzyme N6-(lipoyl)lysine. Enzyme N6-(dihydrolipoyl)lysine + NAD+ <=> Enzyme N6-(lipoyl)lysine + NADH + H+ (R07618, EC 1.8.1.4). Catalysed by dihydrolipoyl dehydrogenase: Halxa_1118.
- 3-Methylbutanoyl-CoA => 3-Methylcrotonyl-CoA. 3-Methylbutanoyl-CoA + FAD <=> 3-Methylcrotonyl-CoA + FADH2 (R04095, EC 1.3.8.7). Catalysed by acyl-CoA dehydrogenase: Halxa_2592.
- (S)-2-Methylbutanoyl-CoA => 2-Methylbut-2-enoyl-CoA. (S)-2-Methylbutanoyl-CoA + Acceptor <=> 2-Methylbut-2-enoyl-CoA + Reduced acceptor (R03172, EC 1.3.8.7). Catalysed by acyl-CoA dehydrogenase: Halxa_2592.
- 2-Methylacetoacetyl-CoA => Propanoyl-CoA + Acetyl-CoA. Propanoyl-CoA + Acetyl-CoA <=> CoA + 2-Methylacetoacetyl-CoA (R00927, EC 2.3.1.16). Catalysed by acetyl-CoA acyltransferase: Halxa_1757.
- Acetyl-CoA <=> Acetoacetyl-CoA. 2 Acetyl-CoA <=> CoA + Acetoacetyl-CoA (R00238, EC 2.3.1.16, 2.3.1.9). Catalysed by acetyl-CoA C-acetyltransferase: Halxa_3029, Halxa_3137, Halxa_3951; acetyl-CoA acyltransferase: Halxa_1757.
- Acetyl-CoA + Acetoacetyl-CoA => (S)-3-Hydroxy-3-methylglutaryl-CoA. (S)-3-Hydroxy-3-methylglutaryl-CoA + CoA <=> Acetyl-CoA + H2O + Acetoacetyl-CoA (R01978, EC 2.3.3.10). Catalysed by hydroxymethylglutaryl-CoA synthase: Halxa_0770.
- 2-Methylpropanoyl-CoA => 2-Methylprop-2-enoyl-CoA. 2-Methylpropanoyl-CoA + Acceptor <=> 2-Methylprop-2-enoyl-CoA + Reduced acceptor (R02661, EC 1.3.8.7). Catalysed by acyl-CoA dehydrogenase: Halxa_2592.
- (S)-Methylmalonate semialdehyde => Methylmalonate. (S)-Methylmalonate semialdehyde + NAD+ + H2O <=> Methylmalonate + NADH + H+ (R03869, EC 1.2.1.3). Catalysed by aldehyde dehydrogenase (NAD+): Halxa_0551, Halxa_2013, Halxa_2169, Halxa_2669.
- L-Valine <=> 3-Methyl-2-oxobutanoic acid. L-Valine + 2-Oxoglutarate <=> 3-Methyl-2-oxobutanoic acid + L-Glutamate (R01214, EC 2.6.1.42). Catalysed by branched-chain amino acid aminotransferase: Halxa_2280, Halxa_3973.
- L-Isoleucine <=> (S)-3-Methyl-2-oxopentanoic acid. L-Isoleucine + 2-Oxoglutarate <=> (S)-3-Methyl-2-oxopentanoic acid + L-Glutamate (R02199, EC 2.6.1.42). Catalysed by branched-chain amino acid aminotransferase: Halxa_2280, Halxa_3973.

This pathway is Valine, leucine and isoleucine degradation - Halopiger xanaduensis.
KEGG pathway hxa00280
Class: Metabolism > Amino acid metabolism

Modules complete in this genome:
- Propanoyl-CoA metabolism, propanoyl-CoA => succinyl-CoA (M00741)
